Leucodelphinidin biosynthesis

Organism: Panicum hallii var. hallii ("HAL2")
Source: Plant Reactome R-PHH-1119322; GO: obsolete leucoanthocyanidin biosynthetic process (GO:0051557)

Inferred computationally, by protein orthology, from the curated rice pathway; names of forms and residue numbers follow that pathway's proteins.

Parent pathway: Secondary metabolism

Steps (the source gives no order):

Reaction 1: eriodictyol+O2+alpha-ketoglutarate->dihydroquercetin+CO2+succinate
Inputs: eriodictyol + O2 + 2OG
Outputs: dihydroquercetin + CO2 + SUCCA
Takes place in: cytosol
Enzyme or catalyst: GQ55_7G318400, flavanone 3-dioxygenase activity (EC 1.14.11.9)
Where:
  2OG = 2-oxoglutarate(2-)
  dihydroquercetin = (+)-taxifolin
  SUCCA = succinate(2-)

Reaction 2: dihydrokaempferol + NADPH + H+ + O2 -> dihydroquercetin + NADP+ + H2O
Inputs: dihydrokaempferol + NADPH + H+ + O2
Outputs: dihydroquercetin + NADP+ + H2O
Takes place in: cytosol
Enzyme or catalyst: flavonoid-3-hydroxylase, flavonoid 3'-monooxygenase activity (EC 1.14.14.82)
Where:
  flavonoid-3-hydroxylase = any of GQ55_8G144600, GQ55_9G235800

Participating genes (3): GQ55_7G318400, GQ55_8G144600, GQ55_9G235800